Organism: Mus musculus
Source: Rat Genome Database disease ontology annotations
Evidence codes: ISO sequence orthology

Genes annotated directly (1):
- Panx1 (pannexin 1): ISO from OMIM; ISO from ClinVar PMID:25741868

Disease: oocyte/zygote/embryo maturation arrest 7
An oocyte/zygote/embryo maturation arrest that is characterized by infertility due to oocyte death, which may occur before or after fertilization and that has material basis in heterozygous mutation in the PANX1 gene on chromosome 11q21.
Identifier: DOID:0061309
Synonyms: oocyte maturation defect 7; OOMD7; OZEMA7; PANX1-related condition
Parent terms: is a autosomal dominant disease; is a oocyte/zygote/embryo maturation arrest; is a Female Infertility
